Atrazine degradation - Rhizobium brockwellii
KEGG pathway rbw00791
Organism: Rhizobium brockwellii (Prokaryotes > Bacteria > Alphaproteobacteria > Rhizobium)
Projected from a reference pathway through KEGG orthologs, so not all of it need apply to this organism.
Class: Metabolism > Xenobiotics biodegradation and metabolism

[Reactions]
* Urea => CO2. Urea + H2O <=> CO2 + 2 Ammonia (R00131, EC 3.5.1.5). Catalysed by urease subunit alpha: ureC (RLCC275e_17035); urease subunit beta: RLCC275e_17060; urease subunit gamma: RLCC275e_17070.
* Urea => Urea-1-carboxylate. ATP + Urea + HCO3- <=> ADP + Orthophosphate + Urea-1-carboxylate (R00774, EC 6.3.4.6). Catalysed by urea/guanidine carboxylase: uca (RLCC275e_30760).
* Urea-1-carboxylate => CO2. Urea-1-carboxylate + H2O <=> 2 CO2 + 2 Ammonia (R00005, EC 3.5.1.54). Catalysed by allophanate hydrolase: RLCC275e_10145, atzF (RLCC275e_30755).
* Urea => HCO3-. Urea + 2 H2O <=> HCO3- + 2 Ammonia (R13420, EC 3.5.1.5). Catalysed by urease subunit alpha: ureC; urease subunit beta: RLCC275e_17060; urease subunit gamma: RLCC275e_17070.
* Hydroxyatrazine => N-Isopropylammelide. Hydroxyatrazine + H2O <=> N-Isopropylammelide + Ethylamine (R05559, EC 3.5.4.43). Catalysed by hydroxydechloroatrazine ethylaminohydrolase: RLCC275e_32295.
* Cyanuric acid => 1-Carboxybiuret. Cyanuric acid + H2O <=> 1-Carboxybiuret (R12332, EC 3.5.2.15). Catalysed by cyanuric acid amidohydrolase: atzD (RLCC275e_32380).
* Biuret => Urea-1-carboxylate. Biuret + H2O <=> Urea-1-carboxylate + Ammonia (R05563, EC 3.5.1.84). Catalysed by biuret amidohydrolase: RLCC275e_32375.
* 2-Chloro-4-hydroxy-6-amino-1,3,5-triazine => Ammelide. 2-Chloro-4-hydroxy-6-amino-1,3,5-triazine + H2O <=> Ammelide + Hydrochloric acid (R06966, EC 3.5.4.43). Catalysed by hydroxydechloroatrazine ethylaminohydrolase: RLCC275e_32295.
* ATP + Guanidine + HCO3- <=> ADP + Orthophosphate + Carboxyguanidine (R13626, EC 6.3.4.26). Catalysed by urea/guanidine carboxylase: uca.
* Carboxyguanidine + H2O <=> Urea-1-carboxylate + Ammonia (R13628, EC 3.5.1.140). Catalysed by carboxyguanidine deiminase: RLCC275e_30770; carboxyguanidine deiminase: RLCC275e_30765.
* Triuret + H2O <=> 1-Carboxybiuret + Ammonia (R13636, EC 3.5.2.-). Catalysed by triuret hydrolase: RLCC275e_32390.
